Phosphatidylserine biosynthesis in Nothoprocta pentlandii

Class: Phospholipid metabolism. Proteins placed by automatic annotation (unreviewed entries).

Member: L-serine-phosphatidylethanolamine phosphatidyltransferase (EC 2.7.8.29). Genes: Ptdss1 (NOTPEN_R06317, A0A7K6ZR71)
  a 1,2-diacyl-sn-glycero-3-phosphoethanolamine + L-serine = a 1,2-diacyl-sn-glycero-3-phospho-L-serine + ethanolamine [RHEA:27606]
  a 1,2-diacyl-sn-glycero-3-phosphocholine + L-serine = a 1,2-diacyl-sn-glycero-3-phospho-L-serine + choline [RHEA:45088]
